FMN biosynthesis in Aspergillus sclerotialis

Class: Cofactor biosynthesis. Proteins placed by automatic annotation (unreviewed entries).

Sub-pathway: FMN from riboflavin (ATP route)
Step 1 of 1: riboflavin kinase (EC 2.7.1.26). Genes: PHISCL_01728 (A0A3A2ZS22)
  riboflavin + ATP = FMN + ADP + H(+) [RHEA:14357]
